Taurine and hypotaurine metabolism - Pseudomonas plecoglossicida
KEGG pathway ppj00430
Organism: Pseudomonas plecoglossicida (Prokaryotes > Bacteria > other Gammaproteobacteria > Pseudomonas)
Derived from the reference map by orthology, which does not show that the pathway is active here.
Class: Metabolism > Metabolism of other amino acids

Reactions:
Acetyl-CoA <=> Acetyl phosphate. Acetyl-CoA + Orthophosphate <=> CoA + Acetyl phosphate (R00230, EC 2.3.1.8). Catalysed by phosphate acetyltransferase: RK21_04175.
L-Glutamate => 2-Oxoglutarate. L-Glutamate + NAD+ + H2O <=> 2-Oxoglutarate + Ammonia + NADH + H+ (R00243, EC 1.4.1.2). Catalysed by glutamate dehydrogenase: RK21_03356.
Taurine => 5-L-Glutamyl-taurine. (5-L-Glutamyl)-peptide + Taurine <=> Peptide + 5-L-Glutamyl-taurine (R01687, EC 2.3.2.2). Catalysed by gamma-glutamyltranspeptidase / glutathione hydrolase: RK21_00028, RK21_01620.
Taurine => Aminoacetaldehyde + Sulfite. Taurine + 2-Oxoglutarate + Oxygen <=> Sulfite + Aminoacetaldehyde + Succinate + CO2 (R05320, EC 1.14.11.17). Catalysed by taurine dioxygenase: RK21_05326.
